Isoleucine, leucine, valine biosynthesis in Weeksella virosa DSM 16922

Genome GCF_000189415.1 (Bacteroidota); 8 of 11 orthologous groups present.

- IlvA, Threonine deaminase (COG1171; EC 4.3.1.19): WEEVI_RS00375 (WP_013597193.1, 414 aa)
  L-threonine = 2-oxobutanoate + NH4(+)
- IlvB, Acetolactate synthase large subunit (COG0028; EC 2.2.1.6): WEEVI_RS00360 (WP_013597190.1, 576 aa)
  2 pyruvate + H(+) = (2S)-2-acetolactate + CO2
- IlvH, Acetolactate synthase small subunit (COG0440; EC 2.2.1.6): WEEVI_RS00365 (WP_013597191.1, 176 aa)
  2 pyruvate + H(+) = (2S)-2-acetolactate + CO2
- IlvC, Ketol-acid reductoisomerase (COG0059; EC 1.1.1.86): WEEVI_RS00370 (WP_013597192.1, 348 aa)
  (1) (2R)-2,3-dihydroxy-3-methylbutanoate + NADP(+) = (2S)-2-acetolactate + NADPH + H(+). (2) (2R,3R)-2,3-dihydroxy-3-methylpentanoate + NADP(+) = (S)-2-ethyl-2-hydroxy-3-oxobutanoate + NADPH + H(+)
- IlvD, Dihydroxyacid dehydratase (COG0129; EC 4.2.1.9): WEEVI_RS00355 (WP_013597189.1, 558 aa)
  (2R)-2,3-dihydroxy-3-methylbutanoate = 3-methyl-2-oxobutanoate + H2O
- LeuA, Isopropylmalate synthase (COG0119; EC 2.3.3.13): WEEVI_RS01925 (WP_013597493.1, 280 aa)
  3-methyl-2-oxobutanoate + acetyl-CoA + H2O = (2S)-2-isopropylmalate + CoA + H(+)
- IlvE, Branched-chain amino acid aminotransferase (COG0115; EC 2.6.1.42): WEEVI_RS00350 (WP_013597188.1, 290 aa), WEEVI_RS05805 (WP_013598227.1, 214 aa), WEEVI_RS07755 (WP_013598594.1, 355 aa), WEEVI_RS08465 (WP_013598731.1, 267 aa)
  L-leucine + 2-oxoglutarate = 4-methyl-2-oxopentanoate + L-glutamate
- AspB, Alanine aminotransferase (COG0436; EC 2.6.1.2): WEEVI_RS06250 (WP_013598315.1, 393 aa), WEEVI_RS08700 (WP_013598774.1, 399 aa)
  L-alanine + 2-oxoglutarate = pyruvate + L-glutamate
Not found in this genome: LeuC (COG0065), LeuD (COG0066), TyrB (COG1448)
